Riboflavin biosynthesis in Octadecabacter antarcticus 307

Class: Cofactor biosynthesis. Proteins placed by automatic annotation (unreviewed entries).

Sub-pathway: 2-hydroxy-3-oxobutyl phosphate from D-ribulose 5-phosphate
Step 1 of 1: 3,4-dihydroxy-2-butanone-4-phosphate synthase (EC 4.1.99.12). Genes: ribB (OAN307_c14910, M9R9V3)
  D-ribulose 5-phosphate = (2S)-2-hydroxy-3-oxobutyl phosphate + formate + H(+) [RHEA:18457]

Sub-pathway: 5-amino-6-(D-ribitylamino)uracil from GTP
Step 1 of 4: GTP cyclohydrolase II (EC 3.5.4.25). Genes: ribA (OAN307_c47430, M9RBW7)
  GTP + 4 H2O = 2,5-diamino-6-hydroxy-4-(5-phosphoribosylamino)-pyrimidine + formate + 2 phosphate + 3 H(+) [RHEA:23704]
Step 2 of 4: diaminohydroxyphosphoribosylaminopyrimidine deaminase (EC 3.5.4.26); 5-amino-6-(5-phosphoribosylamino)uracil reductase (EC 1.1.1.193). Genes: ribD (OAN307_c14840, M9R3F1)
  2,5-diamino-6-hydroxy-4-(5-phosphoribosylamino)-pyrimidine + H2O + H(+) = 5-amino-6-(5-phospho-D-ribosylamino)uracil + NH4(+) [RHEA:21868]
  5-amino-6-(5-phospho-D-ribitylamino)uracil + NADP(+) = 5-amino-6-(5-phospho-D-ribosylamino)uracil + NADPH + H(+) [RHEA:17845]

Sub-pathway: riboflavin from 2-hydroxy-3-oxobutyl phosphate and 5-amino-6-(D-ribitylamino)uracil
Step 1 of 2: 6,7-dimethyl-8-ribityllumazine synthase (EC 2.5.1.78). Genes: ribH1 (OAN307_c14920, M9R4M3)
  (2S)-2-hydroxy-3-oxobutyl phosphate + 5-amino-6-(D-ribitylamino)uracil = 6,7-dimethyl-8-(1-D-ribityl)lumazine + phosphate + 2 H2O + H(+) [RHEA:26152]
